Organism: Salvia bowleyana
Source: MapMan bin assignment (PLAZA 5.0)

Genes assigned to this bin (2):
- SalBow1G5378
- SalBow7G4259

MapMan bin: Protein biosynthesis > organelle machinery > plastidial ribosome > large ribosomal subunit proteome > component psRPL12
Identifier: 17.7.2.1.10
Parent bin: Protein biosynthesis > organelle machinery > plastidial ribosome > large ribosomal subunit proteome
